# DNA damage response > homologous recombination repair (HR)

Organism: Calamus simplicifolius
Source: MapMan bin assignment (PLAZA 5.0)

DNA damage response > homologous recombination repair (HR) > BRCA1-BARD1 DNA-damage response heterodimer (4):
CALSI_Maker00007680, CALSI_Maker00035047, CALSI_Maker00041587, CALSI_Maker00045105

DNA damage response > homologous recombination repair (HR) > BRCC DNA-damage response complex (7):
CALSI_Maker00000592, CALSI_Maker00017126, CALSI_Maker00003136, CALSI_Maker00035362, CALSI_Maker00027985, CALSI_Maker00019838, CALSI_Maker00034143

DNA damage response > homologous recombination repair (HR) > DNA resection MRE11-RAD50-NBS1 (MRN) complex (3):
CALSI_Maker00001201, CALSI_Maker00002737, CALSI_Maker00040427

DNA damage response > homologous recombination repair (HR) > exonuclease (EXO1) (2):
CALSI_Maker00036056, CALSI_Maker00034372

DNA damage response > homologous recombination repair (HR) > repair factor (MDC1) (1):
CALSI_Maker00003059

DNA damage response > homologous recombination repair (HR) > Smc5-Smc6 complex (10):
CALSI_Maker00012565, CALSI_Maker00013103, CALSI_Maker00016449, CALSI_Maker00019474, CALSI_Maker00020597, CALSI_Maker00024526, CALSI_Maker00032940, CALSI_Maker00034697, CALSI_Maker00050836, CALSI_Maker00050858

DNA damage response > homologous recombination repair (HR) > ssDNA endonuclease (COM1/SAE2) (1):
CALSI_Maker00038961

DNA damage response > homologous recombination repair (HR) > single-strand annealing (SSA) pathway (5):
CALSI_Maker00016030, CALSI_Maker00004607, CALSI_Maker00042159, CALSI_Maker00001802, CALSI_Maker00025322

Identifier: 14.3
Parent bin: DNA damage response
Child terms with annotated genes: DNA damage response > homologous recombination repair (HR) > BRCA1-BARD1 DNA-damage response heterodimer (4); DNA damage response > homologous recombination repair (HR) > BRCC DNA-damage response complex (7); DNA damage response > homologous recombination repair (HR) > DNA resection MRE11-RAD50-NBS1 (MRN) complex (3); DNA damage response > homologous recombination repair (HR) > exonuclease (EXO1) (2); DNA damage response > homologous recombination repair (HR) > repair factor (MDC1) (1); DNA damage response > homologous recombination repair (HR) > Smc5-Smc6 complex (10); DNA damage response > homologous recombination repair (HR) > ssDNA endonuclease (COM1/SAE2) (1); DNA damage response > homologous recombination repair (HR) > single-strand annealing (SSA) pathway (5)
